Organism: Kyrpidia spormannii. Proteins placed by automatic annotation (unreviewed entries).

Sub-pathway: 1-deoxy-D-xylulose 5-phosphate from D-glyceraldehyde 3-phosphate and pyruvate
Step 1 of 1: 1-deoxy-D-xylulose-5-phosphate synthase (EC 2.2.1.7). Genes: dxs (CVV65_05140, A0A2K8N510)
  D-glyceraldehyde 3-phosphate + pyruvate + H(+) = 1-deoxy-D-xylulose 5-phosphate + CO2 [RHEA:12605]

Pathway: 1-deoxy-D-xylulose 5-phosphate biosynthesis (metabolic intermediate biosynthesis) in Kyrpidia spormannii.
